Organism: Flavobacterium psychrolimnae. Proteins placed by automatic annotation (unreviewed entries).

Sub-pathway: N(2)-acetyl-L-ornithine from L-glutamate
Step 2 of 4: acetylglutamate kinase (EC 2.7.2.8). Genes: argB (DR980_06875, A0A366B367)
  N-acetyl-L-glutamate + ATP = N-acetyl-L-glutamyl 5-phosphate + ADP [RHEA:14629]
Step 3 of 4: N-acetyl-gamma-glutamyl-phosphate reductase (EC 1.2.1.38). Genes: argC (DR980_06850, A0A366B1V2)
  N-acetyl-L-glutamate 5-semialdehyde + phosphate + NADP(+) = N-acetyl-L-glutamyl 5-phosphate + NADPH + H(+) [RHEA:21588]

Sub-pathway: carbamoyl phosphate from bicarbonate
Step 1 of 1: carbamoyl-phosphate synthase (glutamine-hydrolyzing) (EC 6.3.5.5). Genes: carA (DR980_12600, A0A366AXC8)
  hydrogencarbonate + L-glutamine + 2 ATP + H2O = carbamoyl phosphate + L-glutamate + 2 ADP + phosphate + 2 H(+) [RHEA:18633]
  L-glutamine + H2O = L-glutamate + NH4(+) [RHEA:15889]

Sub-pathway: L-arginine from L-ornithine and carbamoyl phosphate
Step 3 of 3: argininosuccinate lyase (EC 4.3.2.1). Genes: argH (DR980_06885, A0A366B0I5)
  2-(N(omega)-L-arginino)succinate = fumarate + L-arginine [RHEA:24020]

Not placed at a step:
Member: N-succinylornithine carbamoyltransferase (EC 2.1.3.11). Genes: argF' (DR980_06870, A0A366B373)
  N(2)-succinyl-L-ornithine + carbamoyl phosphate = N(2)-succinyl-L-citrulline + phosphate + H(+) [RHEA:25884]
Other members. Genes: DR980_06845 (A0A366B0H9)

Pathway: L-arginine biosynthesis (amino-acid biosynthesis) in Flavobacterium psychrolimnae.
